Benzoate degradation - Streptomyces viridosporus
KEGG pathway svd00362
Organism: Streptomyces viridosporus (Prokaryotes > Bacteria > Actinomycetota > Streptomyces)
The steps and any description are KEGG's general ones. This genome's genes are matched to them by orthology.
Class: Metabolism > Xenobiotics biodegradation and metabolism

Catechol ortho-cleavage, catechol => 3-oxoadipate (module M00568, partly present):
Step 1: Catechol => cis,cis-Muconate. Catechol + Oxygen <=> cis,cis-Muconate (R00817, EC 1.13.11.1). Catalysed by catechol 1,2-dioxygenase: catA (CP969_02150).
Step 2: cis,cis-Muconate <=> (S)-5-Oxo-2,5-dihydrofuran-2-acetate. Reaction R06989. No gene is listed for this step.
Step 3: (S)-5-Oxo-2,5-dihydrofuran-2-acetate <=> 2-Oxo-2,3-dihydrofuran-5-acetate (R06990, EC 5.3.3.4). Catalysed by muconolactone D-isomerase: CP969_02155.
Step 4: 2-Oxo-2,3-dihydrofuran-5-acetate => 3-Oxoadipate. 2-Oxo-2,3-dihydrofuran-5-acetate + H2O <=> 3-Oxoadipate (R02991, EC 3.1.1.24). Catalysed by 3-oxoadipate enol-lactonase / 4-carboxymuconolactone decarboxylase: CP969_30605, pcaD (CP969_32020), CP969_02175.

Further reactions:
- Cyclohexane-1-carboxylate => trans-4-Hydroxycyclohexanecarboxylate. Cyclohexane-1-carboxylate + 2 Reduced ferredoxin + Oxygen + 2 H+ <=> trans-4-Hydroxycyclohexanecarboxylate + 2 Oxidized ferredoxin + H2O (R13327, EC 1.14.15.40). Catalysed by 3-phenylpropionate/trans-cinnamate dioxygenase ferredoxin reductase component: CP969_11635, CP969_13520.
- 2-Hydroxy-2,4-pentadienoate => 4-Hydroxy-2-oxopentanoate. 2-Hydroxy-2,4-pentadienoate + H2O <=> 4-Hydroxy-2-oxopentanoate (R02601, EC 4.2.1.80). Catalysed by 2-keto-4-pentenoate hydratase: CP969_00495.
- 4-Hydroxy-2-oxopentanoate => Acetaldehyde + Pyruvate. Acetaldehyde + Pyruvate <=> 4-Hydroxy-2-oxopentanoate (R00750, EC 4.1.3.39). Catalysed by 4-hydroxy 2-oxovalerate aldolase: dmpG (CP969_00505).
- Acetaldehyde <=> Acetyl-CoA. Acetaldehyde + CoA + NAD+ <=> Acetyl-CoA + NADH + H+ (R00228, EC 1.2.1.10). Catalysed by acetaldehyde dehydrogenase: CP969_00500.
- 3-Oxoadipate => 3-Oxoadipyl-CoA. Succinyl-CoA + 3-Oxoadipate <=> Succinate + 3-Oxoadipyl-CoA (R02990, EC 2.8.3.6). Catalysed by 3-oxoadipate CoA-transferase, alpha subunit: CP969_28485; 3-oxoadipate CoA-transferase, beta subunit: CP969_28490.
- 3-Oxoadipyl-CoA => Succinyl-CoA + Acetyl-CoA. Succinyl-CoA + Acetyl-CoA <=> CoA + 3-Oxoadipyl-CoA (R00829, EC 2.3.1.16). Catalysed by acetyl-CoA acyltransferase: CP969_29100, CP969_01280, CP969_07620.
- 3,4-Dihydroxybenzoate => 3-Carboxy-cis,cis-muconate. 3,4-Dihydroxybenzoate + Oxygen <=> 3-Carboxy-cis,cis-muconate (R01631, EC 1.13.11.3). Catalysed by protocatechuate 3,4-dioxygenase, alpha subunit: pcaG (CP969_32030); protocatechuate 3,4-dioxygenase, beta subunit: pcaH (CP969_32035).
- 3-Carboxy-cis,cis-muconate => 2-Carboxy-2,5-dihydro-5-oxofuran-2-acetate. 2-Carboxy-2,5-dihydro-5-oxofuran-2-acetate <=> 3-Carboxy-cis,cis-muconate (R03307, EC 5.5.1.2). Catalysed by 3-carboxy-cis,cis-muconate cycloisomerase: pcaB (CP969_32025).
- 2-Carboxy-2,5-dihydro-5-oxofuran-2-acetate <=> 2-Oxo-2,3-dihydrofuran-5-acetate. 2-Carboxy-2,5-dihydro-5-oxofuran-2-acetate <=> 2-Oxo-2,3-dihydrofuran-5-acetate + CO2 (R03470, EC 4.1.1.44). Catalysed by 3-oxoadipate enol-lactonase / 4-carboxymuconolactone decarboxylase: CP969_30605, pcaD, CP969_02175.
- Parapyruvate => Pyruvate. Parapyruvate <=> 2 Pyruvate (R00008, EC 4.1.3.17). Catalysed by 4-hydroxy-4-methyl-2-oxoglutarate aldolase: ligK (CP969_30935).
- 4-Hydroxybenzoate <=> 3,4-Dihydroxybenzoate. 4-Hydroxybenzoate + Oxygen + NADPH + H+ <=> 3,4-Dihydroxybenzoate + NADP+ + H2O (R01298, EC 1.14.13.2). Catalysed by p-hydroxybenzoate 3-monooxygenase: CP969_16575.
- 3-Hydroxypimeloyl-CoA => 3-Oxopimeloyl-CoA. 3-Hydroxypimeloyl-CoA + NAD+ <=> 3-Oxopimeloyl-CoA + NADH + H+ (R05305, EC 1.1.1.35). Catalysed by 3-hydroxyacyl-CoA dehydrogenase / enoyl-CoA hydratase / 3-hydroxybutyryl-CoA epimerase: CP969_32175.
- 3-Oxopimeloyl-CoA => Glutaryl-CoA. 3-Oxopimeloyl-CoA + CoA <=> Glutaryl-CoA + Acetyl-CoA (R05586, EC 2.3.1.16). Catalysed by acetyl-CoA acyltransferase: CP969_29100, CP969_01280, CP969_07620.
- Glutaryl-CoA => Crotonoyl-CoA. Glutaryl-CoA + Electron-transferring flavoprotein <=> Crotonoyl-CoA + Reduced electron-transferring flavoprotein + CO2 (R02488, EC 1.3.8.6). Catalysed by glutaryl-CoA dehydrogenase: CP969_09670, CP969_21175.
- Crotonoyl-CoA => (S)-3-Hydroxybutanoyl-CoA. (S)-3-Hydroxybutanoyl-CoA <=> Crotonoyl-CoA + H2O (R03026, EC 4.2.1.17). Catalysed by enoyl-CoA hydratase: CP969_26400; 3-hydroxyacyl-CoA dehydrogenase / enoyl-CoA hydratase / 3-hydroxybutyryl-CoA epimerase: CP969_32175.
- (S)-3-Hydroxybutanoyl-CoA => Acetoacetyl-CoA. (S)-3-Hydroxybutanoyl-CoA + NADP+ <=> Acetoacetyl-CoA + NADPH + H+ (R01976, EC 1.1.1.157). Catalysed by 3-hydroxybutyryl-CoA dehydrogenase: CP969_26075, CP969_31035, CP969_04250, CP969_08940, CP969_20150.
- Acetoacetyl-CoA => Acetyl-CoA. 2 Acetyl-CoA <=> CoA + Acetoacetyl-CoA (R00238, EC 2.3.1.16, 2.3.1.9). Catalysed by acetyl-CoA C-acetyltransferase: CP969_26150, CP969_32170, CP969_01255, CP969_03965, CP969_04220, CP969_16550, CP969_22495; acetyl-CoA acyltransferase: CP969_29100, CP969_01280, CP969_07620.
- 3-Hydroxybenzoate => 2,5-Dihydroxybenzoate. 3-Hydroxybenzoate + Oxygen + NADH + H+ <=> 2,5-Dihydroxybenzoate + NAD+ + H2O (R02589, EC 1.14.13.24). Catalysed by 3-hydroxybenzoate 6-monooxygenase: CP969_28475.
- 2-Pyrone-4,6-dicarboxylate => (1E)-4-Oxobut-1-ene-1,2,4-tricarboxylate. 2-Pyrone-4,6-dicarboxylate + H2O <=> (1E)-4-Oxobut-1-ene-1,2,4-tricarboxylate (R04277, EC 3.1.1.57). Catalysed by 2-pyrone-4,6-dicarboxylate lactonase: CP969_30940.
- (1E)-4-Oxobut-1-ene-1,2,4-tricarboxylate => 4-Carboxy-4-hydroxy-2-oxoadipate. 4-Carboxy-4-hydroxy-2-oxoadipate <=> (1E)-4-Oxobut-1-ene-1,2,4-tricarboxylate + H2O (R04478, EC 4.2.1.83). Catalysed by 4-oxalmesaconate hydratase: CP969_30930.
- 4-Carboxy-4-hydroxy-2-oxoadipate <=> Oxaloacetate + Pyruvate (R00350, EC 4.1.3.17). Catalysed by 4-hydroxy-4-methyl-2-oxoglutarate aldolase: ligK.
- (1E)-4-Oxobut-1-ene-1,2,4-tricarboxylate <=> (1E,3E)-4-Hydroxybuta-1,3-diene-1,2,4-tricarboxylate (R07839, EC 5.3.2.8). Catalysed by 4-oxalomesaconate tautomerase: CP969_30925.
- Benzoate => (1R,6S)-1,6-Dihydroxycyclohexa-2,4-diene-1-carboxylate. Benzoate + NADH + H+ + Oxygen <=> (1R,6S)-1,6-Dihydroxycyclohexa-2,4-diene-1-carboxylate + NAD+ (R05621, EC 1.14.12.10). Catalysed by benzoate/toluate 1,2-dioxygenase subunit alpha: benA (CP969_02135); benzoate/toluate 1,2-dioxygenase subunit beta: benB (CP969_02130); benzoate/toluate 1,2-dioxygenase reductase component: CP969_02125.
- Benzoate => (1R,6S)-1,6-Dihydroxycyclohexa-2,4-diene-1-carboxylate. Benzoate + NADPH + H+ + Oxygen <=> (1R,6S)-1,6-Dihydroxycyclohexa-2,4-diene-1-carboxylate + NADP+ (R05622, EC 1.14.12.10). Catalysed by benzoate/toluate 1,2-dioxygenase subunit alpha: benA; benzoate/toluate 1,2-dioxygenase subunit beta: benB; benzoate/toluate 1,2-dioxygenase reductase component: CP969_02125.

Compounds on the reference map, across all species:
Pyruvate; Acetyl-CoA; Oxaloacetate; Acetaldehyde; Catechol; Succinyl-CoA; Phenol; 4-Hydroxybenzoate; Benzoate; 2,3-Dihydroxybenzoate; 3,4-Dihydroxybenzoate; Acetoacetyl-CoA; Benzoyl-CoA; Glutaryl-CoA; Hydroquinone; 3-Hydroxybenzoate; 2-Hydroxy-2,4-pentadienoate; 2,5-Dihydroxybenzoate; 2-Hydroxymuconate semialdehyde; 3-Oxoadipate; Crotonoyl-CoA; Pimeloyl-CoA; (S)-3-Hydroxybutanoyl-CoA; 3-Carboxy-cis,cis-muconate; 2-Carboxy-2,5-dihydro-5-oxofuran-2-acetate; Benzene; Resorcinol; 2-Maleylacetate; 3-Oxoadipyl-CoA; Glutaconyl-1-CoA; cis,cis-Muconate; 2-Hydroxymuconate; 4-Methoxybenzoate; Benzene-1,2,4-triol; 4-Hydroxybenzoyl-CoA; gamma-Oxalocrotonate; 2-Oxo-2,3-dihydrofuran-5-acetate; 4-Hydroxy-2-oxopentanoate; 2-Pyrone-4,6-dicarboxylate; 3-Hydroxy-cis,cis-muconate; 4-Oxocyclohexanecarboxylate; cis-1,2-Dihydrobenzene-1,2-diol; 4-Carboxy-4-hydroxy-2-oxoadipate; (1E,3E)-4-Hydroxybuta-1,3-diene-1,2,4-tricarboxylate; trans-4-Hydroxycyclohexanecarboxylate; (1E)-4-Oxobut-1-ene-1,2,4-tricarboxylate; 3-Carboxy-2-hydroxymuconate semialdehyde; 4-Carboxy-2-hydroxymuconate semialdehyde; 3-Carboxy-2,5-dihydro-5-oxofuran-2-acetate; 2-Hydroxy-2-hydropyrone-4,6-dicarboxylate; Parapyruvate; 4-Methylene-2-oxoglutarate; (1R,6S)-1,6-Dihydroxycyclohexa-2,4-diene-1-carboxylate; Cyclohexa-1,5-diene-1-carbonyl-CoA; 2-Aminobenzenesulfonate; 3-Sulfocatechol; 3-Hydroxypimeloyl-CoA; 3-Oxopimeloyl-CoA; 6-Carboxyhex-2-enoyl-CoA; 6-Hydroxycyclohex-1-ene-1-carbonyl-CoA; Cyclohexa-2,5-diene-1-carbonyl-CoA; Cyclohexa-1,4-diene-1-carbonyl-CoA; Cyclohex-1-ene-1-carbonyl-CoA; 2-Hydroxycyclohexane-1-carbonyl-CoA; 2-Oxocyclohexane-1-carbonyl-CoA; 6-Oxocyclohex-1-ene-1-carbonyl-CoA; Cyclohexane-1-carboxylate; Cyclohexane-1-carbonyl-CoA; 5-Carboxy-2-pentenoyl-CoA; (S)-5-Oxo-2,5-dihydrofuran-2-acetate; 3,4-Didehydroadipyl-CoA; 3,4-Didehydroadipyl-CoA semialdehyde; 2,3-Epoxy-2,3-dihydrobenzoyl-CoA; 2,6-Dihydroxybenzoate; cis-4-Hydroxycyclohexane-1-carboxylate; 4-Oxocyclohex-2-ene-1-carboxylate; 4-Oxocyclohex-2,5-dienecarboxylate

Related pathways:
- Glycolysis / Gluconeogenesis; Citrate cycle (TCA cycle); Tyrosine metabolism; Phenylalanine metabolism; Chlorocyclohexane and chlorobenzene degradation; Aminobenzoate degradation; Folate biosynthesis
